Fatty Acid Oxidation (Hexanoate) (SMP0378433, PW385333)

Organism: Escherichia coli O157:H7 str. TW14359
Category: Metabolite Pathway / Metabolic
Propagated by homology from SMP0001035

Summary
Fatty acid oxidation is also known as beta-oxidation. Fatty acids are an important energy source because they are anhydrous and can be reduced. Fatty acids are good sources of energy as they yield more energy than carbohydrates. The fatty acid oxidation pathway degrades fatty acids into acetyl-CoA under anaerobic and aerobic conditions. Enzymes of this pathway can process short and long chain fatty acids. The first step in the pathway is the conversion of acyl-CoA to enoyl-CoA. The pathway continues in a cycle, each turn removing two carbon atoms from the input acyl-CoA to produce acetyl-CoA. Each turn also produces NADH.

Reactions among these elements
1. Hexanoyl-CoA + Hydrogen Ion + an oxidized electron-transfer flavoprotein  => Reduced electron-transfer flavoprotein + (2E)-Hexenoyl-CoA

Compounds and other labels in the diagram
(2E)-Hexenoyl-CoA; 3-Hydroxyhexanoyl-CoA; 3-Oxohexanoyl-CoA; Acetyl-CoA; Adenosine monophosphate; Adenosine triphosphate; an oxidized electron-transfer flavoprotein ; Butyryl-CoA; Caproic acid; Coenzyme A; Fatty acid; Hexanoyl-CoA; Hydrogen Ion; NAD; NADH; Reduced electron-transfer flavoprotein; Water